1,4-dihydroxy-2-naphthoate biosynthesis in Loigolactobacillus bifermentans DSM 20003

Class: Quinol/quinone metabolism. Proteins placed by automatic annotation (unreviewed entries).

Sub-pathway: 1,4-dihydroxy-2-naphthoate from chorismate
Step 2 of 7: 2-succinyl-5-enolpyruvyl-6-hydroxy-3-cyclohexene-1-carboxylic-acid synthase (EC 2.2.1.9). Genes: menD (FC07_GL000130, A0A0R1GN06)
  isochorismate + 2-oxoglutarate + H(+) = 5-enolpyruvoyl-6-hydroxy-2-succinyl-cyclohex-3-ene-1-carboxylate + CO2 [RHEA:25593]
Step 3 of 7: 2-succinyl-6-hydroxy-2,4-cyclohexadiene-1-carboxylate synthase (EC 4.2.99.20). Genes: menH (FC07_GL000129, A0A0R1GW19)
  5-enolpyruvoyl-6-hydroxy-2-succinyl-cyclohex-3-ene-1-carboxylate = (1R,6R)-6-hydroxy-2-succinyl-cyclohexa-2,4-diene-1-carboxylate + pyruvate [RHEA:25597]
Step 5 of 7: o-succinylbenzoate--CoA ligase (EC 6.2.1.26). Genes: menE (FC07_GL001021, A0A0R1H9I4)
  2-succinylbenzoate + ATP + CoA = 2-succinylbenzoyl-CoA + AMP + diphosphate [RHEA:17009]
Step 6 of 7: 1,4-dihydroxy-2-naphthoyl-CoA synthase (EC 4.1.3.36). Genes: menB (FC07_GL001022, A0A0R1H6U5)
  2-succinylbenzoyl-CoA + H(+) = 1,4-dihydroxy-2-naphthoyl-CoA + H2O [RHEA:26562]

Not placed at a step:
Other members. Genes: FC07_GL000128 (A0A0R1GNR0)
